# Protein export - Aliarcobacter thereius
KEGG pathway athr03060
Organism: Aliarcobacter thereius (Prokaryotes > Bacteria > Campylobacterota > Aliarcobacter)
The steps and any description are KEGG's general ones. This genome's genes are matched to them by orthology.
Class: Genetic Information Processing > Folding, sorting and degradation

Genes:
secY (ATH_0624): preprotein translocase SecYEG, SecY subunit [K03076]
secE (ATH_1548): preprotein translocase SecYEG, SecE subunit [K03073]
secG (ATH_1908): preprotein translocase SecYEG, SecG subunit [K03075]
secD (ATH_1627): protein-export membrane protein SecD [K03072]
secF (ATH_1626): protein-export membrane protein SecF [K03074]
yajC (ATH_1628): preprotein translocase subunit YajC [K03210]
oxaA (ATH_0529): membrane protein insertase, YidC/Oxa1 family [K03217]
secA (ATH_1084): preprotein translocase, SecA subunit [K03070; EC 7.4.2.8]
ffh (ATH_0341): signal recognition particle protein [K03106; EC 3.6.5.4]
srpB (ATH_0005): bacterial signal recognition particle RNA (4.5S RNA) [K01983]
ftsY (ATH_1069): cell division protein FtsY [K03110]
ATH_1791: twin arginine translocation system, TatA/E family protein [K03116]
ATH_1792: twin arginine translocation system, TatA/E family protein [K03116]
tatB (ATH_0998): twin arginine translocation system, TatB protein [K03117]
tatC (ATH_0997): twin arginine translocation system, TatC protein [K03118]
lepB (ATH_0737): leader peptidase (signal peptidase I) [K03100; EC 3.4.21.89]
lspA (ATH_0159): prolipoprotein signal peptidase II [K03101; EC 3.4.23.36]
